ADP-L-glycero-beta-D-manno-heptose biosynthesis in Achromobacter aloeverae

Class: Nucleotide-sugar biosynthesis. Proteins placed by automatic annotation (unreviewed entries).

Sub-pathway: ADP-L-glycero-beta-D-manno-heptose from D-glycero-beta-D-manno-heptose 7-phosphate
Step 4 of 4: ADP-glyceromanno-heptose 6-epimerase (EC 5.1.3.20). Genes: rfaD (C7R54_26300, A0A4Q1HEB6)
  ADP-D-glycero-beta-D-manno-heptose = ADP-L-glycero-beta-D-manno-heptose [RHEA:17577]
